Protein sumoylation in Besnoitia besnoiti

Class: Protein modification. Proteins placed by automatic annotation (unreviewed entries).

Other members. Genes: BESB_027630 (A0A2A9LXX5), BESB_017840 (A0A2A9M984)
